Pyridoxal 5'-phosphate salvage in Nocardia pseudobrasiliensis

Class: Cofactor metabolism. Proteins placed by automatic annotation (unreviewed entries).

Sub-pathway: pyridoxal 5'-phosphate from pyridoxine 5'-phosphate
Step 1 of 1: pyridoxal 5'-phosphate synthase (EC 1.4.3.5). Genes: pdxH (DFR76_114147, A0A370HSA9)
  pyridoxine 5'-phosphate + O2 = pyridoxal 5'-phosphate + H2O2 [RHEA:15149]
  pyridoxamine 5'-phosphate + O2 + H2O = pyridoxal 5'-phosphate + H2O2 + NH4(+) [RHEA:15817]
